Glycine biosynthesis in Vagococcus teuberi

Class: Amino-acid biosynthesis. Proteins placed by automatic annotation (unreviewed entries).

Sub-pathway: glycine from L-serine
Step 1 of 1: glycine hydroxymethyltransferase (EC 2.1.2.1). Genes: glyA (BHY08_07165, A0A1J0A6T5)
  (6R)-5,10-methylene-5,6,7,8-tetrahydrofolate + glycine + H2O = (6S)-5,6,7,8-tetrahydrofolate + L-serine [RHEA:15481]
